Organism: Lotus japonicus
Source: MapMan bin assignment (MapMan store resource 543)

Genes assigned to this bin (6):
lotjagi2g1v0300900, lotjagi2g1v0284100, lotjagi5g1v0188800, lotjagi1g1v0505800, lotjagi6g1v0003600, lotjagi4g1v0152100

MapMan bin: Nutrient uptake > phosphorus assimilation > phosphate uptake > phosphate transporter (PHO1)
Identifier: 25.3.2.2
Parent bin: Nutrient uptake > phosphorus assimilation > phosphate uptake
